Organism: Enterococcus asini ATCC 700915. Proteins placed by automatic annotation (unreviewed entries).

Sub-pathway: L-seryl-tRNA(Sec) from L-serine and tRNA(Sec)
Step 1 of 1: serine--tRNA ligase (EC 6.1.1.11). Genes: serS (UAS_02433, R2RI34)
  tRNA(Sec) + L-serine + ATP = L-seryl-tRNA(Sec) + AMP + diphosphate + H(+) [RHEA:42580]
  tRNA(Ser) + L-serine + ATP = L-seryl-tRNA(Ser) + AMP + diphosphate + H(+) [RHEA:12292]

Pathway: selenocysteinyl-tRNA(Sec) biosynthesis (aminoacyl-trna biosynthesis) in Enterococcus asini ATCC 700915.
